Organism: Streptomyces turgidiscabies Car8. Proteins placed by automatic annotation (unreviewed entries).

Sub-pathway: D-fructose 6-phosphate from N-acetylneuraminate
Step 5 of 5: glucosamine-6-phosphate deaminase (EC 3.5.99.6). Genes: nagB (STRTUCAR8_07365, L7EYB8)
  alpha-D-glucosamine 6-phosphate + H2O = beta-D-fructose 6-phosphate + NH4(+) [RHEA:12172]

Pathway: N-acetylneuraminate degradation (amino-sugar metabolism) in Streptomyces turgidiscabies Car8.
